Organism: Toxoplasma gondii VEG. Proteins placed by automatic annotation (unreviewed entries).

Other members. Genes: TGVEG_270650 (B9PHX6)

Pathway: 2-deoxy-D-ribose 1-phosphate degradation (carbohydrate degradation) in Toxoplasma gondii VEG.
